CTP biosynthesis via de novo pathway in Sylvia borin

Class: Pyrimidine metabolism. Proteins placed by automatic annotation (unreviewed entries).

Sub-pathway: CTP from UDP
Step 2 of 2: CTP synthase (glutamine hydrolyzing) (EC 6.3.4.2). Genes: Ctps2 (SYLBOR_R10875, A0A7L1F9F6), Ctps1 (SYLBOR_R12754, A0A7L1FXF2)
  UTP + L-glutamine + ATP + H2O = CTP + L-glutamate + ADP + phosphate + 2 H(+) [RHEA:26426]
